Organism: Marinococcus luteus. Proteins placed by automatic annotation (unreviewed entries).

Member: 6-carboxytetrahydropterin synthase (EC 4.1.2.50). Genes: SAMN05421781_2062 (A0A1H2VFC0)
  7,8-dihydroneopterin 3'-triphosphate + H2O = 6-carboxy-5,6,7,8-tetrahydropterin + triphosphate + acetaldehyde + 2 H(+) [RHEA:27966]
Member: 7-carboxy-7-deazaguanine synthase (EC 4.3.99.3). Genes: queE (SAMN05421781_2061, A0A1H2VFG3)
  6-carboxy-5,6,7,8-tetrahydropterin + H(+) = 7-carboxy-7-carbaguanine + NH4(+) [RHEA:27974]
Member: 7-cyano-7-deazaguanine synthase (EC 6.3.4.20). Genes: queC (SAMN05421781_2063, A0A1H2VFA8)
  7-carboxy-7-carbaguanine + NH4(+) + 2 ATP = 7-cyano-7-carbaguanine + 2 AMP + 2 diphosphate + 2 H(+) [RHEA:27982]

Pathway: 7-cyano-7-deazaguanine biosynthesis (purine metabolism) in Marinococcus luteus.
